Polyprenyl Metabolism in Thalassobius gelatinovorus CECT 4357
Subsystem of EMBL GEMs Thalassobius gelatinovorus CECT 4357, a genome-scale metabolic model of Thalassobius gelatinovorus CECT 4357. It holds 5 reactions and 2 genes.
The model file names no subsystems; reactions are grouped by the subsystem or pathway that their identifiers have in BiGG, VMH, KEGG or MetaCyc, so a group may be only a fragment of its pathway.

- Farnesyl diphosphate + 7 Isopentenyl diphosphate -> 7 Diphosphate + (E,E,E,E,E,E,E,Z,Z) Decaprenyl diphosphate in the cytosol. DCPDPS, no gene assigned.
- Isopentenyl diphosphate + (E,E,E,E,E,E,E,Z,Z) Decaprenyl diphosphate -> Diphosphate + Undecaprenyl diphosphate in the cytosol. UDPDPS2, encoded by WP_058264351.1.
- Farnesyl diphosphate + 7 Isopentenyl diphosphate -> 7 Diphosphate + All trans Decaprenyl diphosphate in the cytosol. Decaprenyl synthase (EC 2.5.1.91), encoded by WP_058264351.1.
- Isopentenyl diphosphate + All trans Decaprenyl diphosphate -> Diphosphate + Undecaprenyl diphosphate in the cytosol. Undecaprenyl-diphosphate synthase, encoded by WP_058264351.1.
- 2-C-methyl-D-erythritol 2,4-cyclodiphosphate + H+ -> 1-hydroxy-2-methyl-2-(E)-butenyl 4-diphosphate + H2O in the cytosol. 2C-methyl-D-erythritol 2,4 cyclodiphosphate dehydratase, encoded by WP_058263284.1.